Organism: Bacillus tequilensis. Proteins placed by automatic annotation (unreviewed entries).

Sub-pathway: (S)-malate from fumarate
Step 1 of 1: fumarate hydratase (EC 4.2.1.2). Genes: fumC (G4P54_16935, A0A6H0WPC1)
  (S)-malate = fumarate + H2O [RHEA:12460]

Sub-pathway: isocitrate from oxaloacetate
Step 1 of 2: citrate synthase (unknown stereospecificity) (EC 2.3.3.16); citrate (Si)-synthase (EC 2.3.3.1). Genes: G4P54_05025 (A0A6H0WG76), mmgD (G4P54_12635, A0A6H0WKC3), citZ (G4P54_14845, A0A6H0WNU7)
  oxaloacetate + acetyl-CoA + H2O = citrate + CoA + H(+) [RHEA:16845]
Step 2 of 2: aconitate hydratase (EC 4.2.1.3). Genes: acnA (G4P54_10255, A0A6H0WIY3)
  citrate = D-threo-isocitrate [RHEA:10336]

Sub-pathway: succinate from succinyl-CoA (ligase route)
Step 1 of 1: succinate--CoA ligase (ADP-forming) (EC 6.2.1.5); succinate--CoA ligase (GDP-forming) (EC 6.2.1.4). Genes: sucC (G4P54_08400, A0A6H0WGZ5), sucD (G4P54_08405, A0A6H0WH00)
  succinate + ATP + CoA = succinyl-CoA + ADP + phosphate [RHEA:17661]
  GTP + succinate + CoA = succinyl-CoA + GDP + phosphate [RHEA:22120]

Pathway: tricarboxylic acid cycle (carbohydrate metabolism) in Bacillus tequilensis.
